Organism: Solanum tuberosum
Source: MapMan bin assignment (PLAZA 5.0)

BRCA1-BARD1 heterodimer (3):
- LOC102579131 (protein BREAST CANCER SUSCEPTIBILITY 1 homolog)
- LOC102599159 (uncharacterized LOC102599159)
- LOC102589099 (BRCA1-associated RING domain protein 1)

BRCC complex (2):
- LOC102596388 (uncharacterized LOC102596388)
- LOC102599655 (BRCA1-A complex subunit BRE)

Resection MRE11-RAD50-NBS1 (MRN) complex (2):
PGSC0003DMG400002669, LOC102581377

Exonuclease (2):
- PGSC0003DMG400005737
- PGSC0003DMG400007247

Factor (2):
LOC102592152, LOC102606165

Smc5-Smc6 complex (10):
LOC102578384 LOC102585398 LOC102598833 LOC102603060 LOC102606189 PGSC0003DMG400010721 PGSC0003DMG400014287 PGSC0003DMG400023848 PGSC0003DMG400032236 PGSC0003DMG400034787

SsDNA endonuclease (1):
- PGSC0003DMG400006815

Single-strand annealing (SSA) pathway (3):
PGSC0003DMG401031484 PGSC0003DMG400019097 PGSC0003DMG400010497

MapMan bin: DNA damage response > homologous recombination repair (HR)
Identifier: 14.3
Parent bin: DNA damage response
Child terms with annotated genes: DNA damage response > homologous recombination repair (HR) > BRCA1-BARD1 DNA-damage response heterodimer (3); DNA damage response > homologous recombination repair (HR) > BRCC DNA-damage response complex (2); DNA damage response > homologous recombination repair (HR) > DNA resection MRE11-RAD50-NBS1 (MRN) complex (2); DNA damage response > homologous recombination repair (HR) > exonuclease (EXO1) (2); DNA damage response > homologous recombination repair (HR) > repair factor (MDC1) (2); DNA damage response > homologous recombination repair (HR) > Smc5-Smc6 complex (10); DNA damage response > homologous recombination repair (HR) > ssDNA endonuclease (COM1/SAE2) (1); DNA damage response > homologous recombination repair (HR) > single-strand annealing (SSA) pathway (3)
